Organism: Setaria viridis
Source: MapMan bin assignment (PLAZA 5.0)

Genes assigned to this bin (1):
- LOC117848805 (tubulin-folding cofactor E)

MapMan bin: Cytoskeleton organisation > actin and tubulin folding > post-CCT Tubulin folding pathway > TFC tubulin folding cofactors > cofactor (TFC-E)
Identifier: 20.3.3.1.5
Parent bin: Cytoskeleton organisation > actin and tubulin folding > post-CCT Tubulin folding pathway > TFC tubulin folding cofactors
